Proteasomal Pup-dependent pathway in Streptomyces formicae

Class: Protein degradation. Proteins placed by automatic annotation (unreviewed entries).

Other members. Genes: pafA (KY5_1442c, A0A291Q3W6), prcA (KY5_1445c, A0A291Q4N4), pup (KY5_1448c, A0A291Q4N8), prcB (KY5_1446c, A0A291Q4S4)
